One subsystem of EMBL GEMs Pelosinus fermentans JBW45, a genome-scale metabolic model of Pelosinus fermentans JBW45: 5 reactions and 6 genes.
The model file names no subsystems; reactions are grouped by the subsystem or pathway that their identifiers have in BiGG, VMH, KEGG or MetaCyc, so a group may be only a fragment of its pathway.

1. Malic enzyme (NAD), EC 1.1.1.39
   L-Malate + NAD+ -> CO2 + NADH + Pyruvate  (cytosol)
   Genes: WP_007955207.1

2. Malic enzyme (NADP), EC 1.1.1.40
   L-Malate + NADP+ -> CO2 + NADPH + Pyruvate  (cytosol)
   Genes: WP_007955207.1

3. Inorganic diphosphatase, EC 3.6.1.1
   H2O + Diphosphate -> H+ + 2 Phosphate  (cytosol)
   Genes: WP_007955071.1 or WP_007956576.1 or WP_007957632.1

4. Inorganic triphosphatase, EC 3.6.1.25
   H2O + Inorganic triphosphate -> H+ + Phosphate + Diphosphate  (cytosol)
   Genes: WP_007955071.1 or WP_007956576.1

5. Phosphoenolpyruvate carboxykinase, EC 4.1.1.49
   ATP + Oxaloacetate -> ADP + CO2 + Phosphoenolpyruvate  (cytosol)
   Genes: WP_007954265.1 or WP_007955373.1

Genes: WP_007955207.1, WP_007955071.1, WP_007956576.1, WP_007957632.1, WP_007954265.1, WP_007955373.1

Subsystem: Anaplerotic Reactions